Aliivibrio_sp__A16_bc60__testmultiplegenomes_RAST_fbamodel_SEED_model (TheMEMOLab/SalmonMicrobialGenomeAtlas_SMGA): Fatty acid biosynthesis
Organism: Aliivibrio sp.
35 reactions and 21 genes.
The model file names no subsystems; reactions are grouped by the subsystem or pathway that their identifiers have in BiGG, VMH, KEGG or MetaCyc, so a group may be only a fragment of its pathway.

reaction | equation | compartment | EC | gene rule | PMID
(3R)-3-Hydroxybutanoyl-[acyl-carrier-protein] hydro-lyase | (R)-3-Hydroxyoctanoyl-[acyl-carrier protein] <=> H2O + (2E)-Octenoyl-[acp] | cytosol_0 | 2.3.1.85, 2.3.1.86, 4.2.1.58 | Aliivibrio_sp._A16_bc60__testmultiplegenomes.RAST.CDS.5 or Aliivibrio_sp._A16_bc60__testmultiplegenomes.RAST.CDS.1965 | -
Octanoyl acyl carrier protein malonyl CoA C acyltransferasedecarboxylating oxoacyl and enoyl reducing | NADH + H+ + (2E)-Octenoyl-[acp] => NAD + Octanoyl-ACP | cytosol_0 | 1.3.1.9, 2.3.1.86 | Aliivibrio_sp._A16_bc60__testmultiplegenomes.RAST.CDS.1512 | -
Octanoyl acyl carrier protein malonyl acyl carrier protein C acyltransferase decarboxylating | Octanoyl-ACP + Malonyl-acyl-carrierprotein- => CO2 + 3-oxodecanoyl-acp + ACP | cytosol_0 | 2.3.1.179, 2.3.1.180, 2.3.1.41 | Aliivibrio_sp._A16_bc60__testmultiplegenomes.RAST.CDS.2477 or Aliivibrio_sp._A16_bc60__testmultiplegenomes.RAST.CDS.2513 or Aliivibrio_sp._A16_bc60__testmultiplegenomes.RAST.CDS.1475 or Aliivibrio_sp._A16_bc60__testmultiplegenomes.RAST.CDS.1462 | -
(3R)-3-Hydroxydecanoyl-[acyl-carrier-protein]:NADP+ oxidoreductase | NADP + (R)-3-Hydroxydecanoyl-[acyl-carrier protein] <=> NADPH + H+ + 3-oxodecanoyl-acp | cytosol_0 | 1.1.1.100, 2.3.1.85, 2.3.1.86 | Aliivibrio_sp._A16_bc60__testmultiplegenomes.RAST.CDS.1477 or Aliivibrio_sp._A16_bc60__testmultiplegenomes.RAST.CDS.2515 | -
Acyl carrier protein acetyltransferase | CoA + H+ + hexadecanoyl-acp <=> Palmitoyl-CoA + ACP | cytosol_0 | - | Aliivibrio_sp._A16_bc60__testmultiplegenomes.RAST.CDS.2516 | -
Malonyl CoA acyl carrier protein S malonyltransferase | H+ + Malonyl-CoA + ACP <=> CoA + Malonyl-acyl-carrierprotein- | cytosol_0 | 2.3.1.39, 2.3.1.85, 2.3.1.86 | (Aliivibrio_sp._A16_bc60__testmultiplegenomes.RAST.CDS.1465 or Aliivibrio_sp._A16_bc60__testmultiplegenomes.RAST.CDS.2514 or Aliivibrio_sp._A16_bc60__testmultiplegenomes.RAST.CDS.1464) or Aliivibrio_sp._A16_bc60__testmultiplegenomes.RAST.CDS.2516 | -
butyryl acyl carrier protein malonyl acyl carrier protein C acyltransferase decarboxylating | Butyryl-ACP + Malonyl-acyl-carrierprotein- => CO2 + 3-Oxohexanoyl-[acp] + ACP | cytosol_0 | 2.3.1.179, 2.3.1.180, 2.3.1.41 | Aliivibrio_sp._A16_bc60__testmultiplegenomes.RAST.CDS.2477 or Aliivibrio_sp._A16_bc60__testmultiplegenomes.RAST.CDS.1478 or Aliivibrio_sp._A16_bc60__testmultiplegenomes.RAST.CDS.2513 or Aliivibrio_sp._A16_bc60__testmultiplegenomes.RAST.CDS.1475 or Aliivibrio_sp._A16_bc60__testmultiplegenomes.RAST.CDS.1462 | -
(3R)-3-Hydroxyhexanoyl-[acyl-carrier-protein]:NADP+ oxidoreductase | NADP + D-3-Hydroxyhexanoyl-[acp] <=> NADPH + 3-Oxohexanoyl-[acp] | cytosol_0 | 1.1.1.100, 2.3.1.85, 2.3.1.86 | Aliivibrio_sp._A16_bc60__testmultiplegenomes.RAST.CDS.1477 or Aliivibrio_sp._A16_bc60__testmultiplegenomes.RAST.CDS.2515 | -
acetyl-CoA:[acyl-carrier-protein] S-acetyltransferase | Acetyl-CoA + ACP <=> CoA + Acetyl-ACP | cytosol_0 | 2.3.1.179, 2.3.1.180, 2.3.1.38 | Aliivibrio_sp._A16_bc60__testmultiplegenomes.RAST.CDS.1464 or Aliivibrio_sp._A16_bc60__testmultiplegenomes.RAST.CDS.1465 or Aliivibrio_sp._A16_bc60__testmultiplegenomes.RAST.CDS.2514 | -
Acyl acyl carrier protein malonyl acyl carrier protein C acyltransferase decarboxylating | Malonyl-acyl-carrierprotein- + Acetyl-ACP => CO2 + Acetoacetyl-ACP + ACP | cytosol_0 | 2.3.1.179, 2.3.1.180, 2.3.1.41 | Aliivibrio_sp._A16_bc60__testmultiplegenomes.RAST.CDS.2477 or Aliivibrio_sp._A16_bc60__testmultiplegenomes.RAST.CDS.1478 or Aliivibrio_sp._A16_bc60__testmultiplegenomes.RAST.CDS.2513 or Aliivibrio_sp._A16_bc60__testmultiplegenomes.RAST.CDS.1475 or Aliivibrio_sp._A16_bc60__testmultiplegenomes.RAST.CDS.1462 | -
(3R)-3-Hydroxybutanoyl-[acyl-carrier protein]:NADP+ oxidoreductase | NADP + (R)-3-Hydroxybutanoyl-[acyl-carrier protein] <=> NADPH + Acetoacetyl-ACP | cytosol_0 | 1.1.1.100, 2.3.1.85, 2.3.1.86 | Aliivibrio_sp._A16_bc60__testmultiplegenomes.RAST.CDS.1477 or Aliivibrio_sp._A16_bc60__testmultiplegenomes.RAST.CDS.2515 | -
hexanoyl acyl carrier protein malonyl acyl carrier protein C acyltransferase decarboxylating | H+ + Hexanoyl-ACP + Malonyl-acyl-carrierprotein- => CO2 + 3-oxooctanoyl-acp + ACP | cytosol_0 | 2.3.1.179, 2.3.1.180, 2.3.1.41 | Aliivibrio_sp._A16_bc60__testmultiplegenomes.RAST.CDS.2477 or Aliivibrio_sp._A16_bc60__testmultiplegenomes.RAST.CDS.1478 or Aliivibrio_sp._A16_bc60__testmultiplegenomes.RAST.CDS.2513 or Aliivibrio_sp._A16_bc60__testmultiplegenomes.RAST.CDS.1475 or Aliivibrio_sp._A16_bc60__testmultiplegenomes.RAST.CDS.1462 | -
(3R)-3-Hydroxyoctanoyl-[acyl-carrier-protein]:NADP+ oxidoreductase | NADP + (R)-3-Hydroxyoctanoyl-[acyl-carrier protein] <=> NADPH + H+ + 3-oxooctanoyl-acp | cytosol_0 | 1.1.1.100, 2.3.1.85, 2.3.1.86 | Aliivibrio_sp._A16_bc60__testmultiplegenomes.RAST.CDS.1477 or Aliivibrio_sp._A16_bc60__testmultiplegenomes.RAST.CDS.2515 | -
FabH | Acetyl-CoA + Malonyl-acyl-carrierprotein- => CoA + CO2 + Acetoacetyl-ACP | cytosol_0 | 2.3.1.180 | Aliivibrio_sp._A16_bc60__testmultiplegenomes.RAST.CDS.2517 | -
Decanoyl acyl carrier protein malonyl acyl carrier protein C acyltransferase decarboxylating | Decanoyl-ACP + Malonyl-acyl-carrierprotein- => CO2 + 3-oxododecanoyl-acp + ACP | cytosol_0 | 2.3.1.179, 2.3.1.180, 2.3.1.41 | Aliivibrio_sp._A16_bc60__testmultiplegenomes.RAST.CDS.2477 or Aliivibrio_sp._A16_bc60__testmultiplegenomes.RAST.CDS.2513 or Aliivibrio_sp._A16_bc60__testmultiplegenomes.RAST.CDS.1475 or Aliivibrio_sp._A16_bc60__testmultiplegenomes.RAST.CDS.1462 | -
(3R)-3-Hydroxydodecanoyl-[acyl-carrier-protein]:NADP+ oxidoreductase | NADP + D-3-Hydroxydodecanoyl-[acp] <=> NADPH + 3-oxododecanoyl-acp | cytosol_0 | 1.1.1.100, 2.3.1.85, 2.3.1.86 | Aliivibrio_sp._A16_bc60__testmultiplegenomes.RAST.CDS.2515 | -
dodecanoyl acyl carrier protein malonyl acyl carrier protein C acyltransferase decarboxylating | Dodecanoyl-ACP + Malonyl-acyl-carrierprotein- => CO2 + 3-oxotetradecanoyl-acp + ACP | cytosol_0 | 2.3.1.179, 2.3.1.180, 2.3.1.41 | Aliivibrio_sp._A16_bc60__testmultiplegenomes.RAST.CDS.2477 or Aliivibrio_sp._A16_bc60__testmultiplegenomes.RAST.CDS.2513 or Aliivibrio_sp._A16_bc60__testmultiplegenomes.RAST.CDS.1475 or Aliivibrio_sp._A16_bc60__testmultiplegenomes.RAST.CDS.1462 | -
3R 3 Hydroxytetradecanoyl acyl carrier protein NADP plus oxidoreductase | NADP + HMA <=> NADPH + 3-oxotetradecanoyl-acp | cytosol_0 | 1.1.1.100, 2.3.1.85, 2.3.1.86 | Aliivibrio_sp._A16_bc60__testmultiplegenomes.RAST.CDS.2515 | -
Tetradecanoyl acyl carrier protein malonyl acyl carrier protein C acyltransferase decarboxylating | Myristoyl-ACP + Malonyl-acyl-carrierprotein- => CO2 + 3-oxohexadecanoyl-acp + ACP | cytosol_0 | 2.3.1.179, 2.3.1.180, 2.3.1.41 | Aliivibrio_sp._A16_bc60__testmultiplegenomes.RAST.CDS.2477 or Aliivibrio_sp._A16_bc60__testmultiplegenomes.RAST.CDS.1478 or Aliivibrio_sp._A16_bc60__testmultiplegenomes.RAST.CDS.2513 or Aliivibrio_sp._A16_bc60__testmultiplegenomes.RAST.CDS.1475 or Aliivibrio_sp._A16_bc60__testmultiplegenomes.RAST.CDS.1462 | -
(3R)-3-Hydroxypalmitoyl-[acyl-carrier-protein]:NADP+ oxidoreductase | NADP + R-3-hydroxypalmitoyl-acyl-carrierprotein- <=> NADPH + 3-oxohexadecanoyl-acp | cytosol_0 | 1.1.1.100, 2.3.1.85, 2.3.1.86 | Aliivibrio_sp._A16_bc60__testmultiplegenomes.RAST.CDS.1477 or Aliivibrio_sp._A16_bc60__testmultiplegenomes.RAST.CDS.2515 | -
(3R)-3-Hydroxybutanoyl-[acyl-carrier-protein] hydro-lyase | (R)-3-Hydroxybutanoyl-[acyl-carrier protein] <=> H2O + But-2-enoyl-[acyl-carrier protein] | cytosol_0 | 4.2.1.58 | Aliivibrio_sp._A16_bc60__testmultiplegenomes.RAST.CDS.5 or Aliivibrio_sp._A16_bc60__testmultiplegenomes.RAST.CDS.1965 | -
Butyryl acyl carrier protein malonyl CoA C acyltransferasedecarboxylating oxoacyl and enoyl reducing | NADH + 2 H+ + But-2-enoyl-[acyl-carrier protein] => NAD + Butyryl-ACP | cytosol_0 | 1.3.1.9, 2.3.1.86 | Aliivibrio_sp._A16_bc60__testmultiplegenomes.RAST.CDS.1512 | -
(3R)-3-Hydroxypalmitoyl-[acyl-carrier-protein] hydro-lyase | HMA <=> H2O + (2E)-Tetradecenoyl-[acp] | cytosol_0 | 2.3.1.85, 2.3.1.86, 4.2.1.59 | Aliivibrio_sp._A16_bc60__testmultiplegenomes.RAST.CDS.1965 | -
Tetradecanoyl acyl carrier protein malonyl CoA C acyltransferasedecarboxylating oxoacyl and enoyl reducing | NADH + 2 H+ + (2E)-Tetradecenoyl-[acp] => NAD + Myristoyl-ACP | cytosol_0 | 1.3.1.9, 2.3.1.86 | Aliivibrio_sp._A16_bc60__testmultiplegenomes.RAST.CDS.1512 | -
(3R)-3-Hydroxybutanoyl-[acyl-carrier-protein] hydro-lyase | D-3-Hydroxyhexanoyl-[acp] <=> H2O + (2E)-Hexenoyl-[acp] | cytosol_0 | 2.3.1.85, 2.3.1.86, 4.2.1.58 | Aliivibrio_sp._A16_bc60__testmultiplegenomes.RAST.CDS.5 or Aliivibrio_sp._A16_bc60__testmultiplegenomes.RAST.CDS.1965 | -
Hexanoyl acyl carrier protein malonyl CoA C acyltransferasedecarboxylating oxoacyl and enoyl reducing | NADH + H+ + (2E)-Hexenoyl-[acp] => NAD + Hexanoyl-ACP | cytosol_0 | 1.3.1.9, 2.3.1.86 | Aliivibrio_sp._A16_bc60__testmultiplegenomes.RAST.CDS.1512 | -
Palmitate:CoA ligase (AMP-forming) | ATP + CoA + Palmitate => PPi + AMP + H+ + Palmitoyl-CoA | cytosol_0 | 6.2.1.3 | Aliivibrio_sp._A16_bc60__testmultiplegenomes.RAST.CDS.301 or Aliivibrio_sp._A16_bc60__testmultiplegenomes.RAST.CDS.294 or Aliivibrio_sp._A16_bc60__testmultiplegenomes.RAST.CDS.1140 or Aliivibrio_sp._A16_bc60__testmultiplegenomes.RAST.CDS.2485 | -
(3R)-3-Hydroxybutanoyl-[acyl-carrier-protein] hydro-lyase | D-3-Hydroxydodecanoyl-[acp] <=> H2O + (2E)-Dodecenoyl-[acp] | cytosol_0 | 2.3.1.85, 2.3.1.86, 4.2.1.58 | Aliivibrio_sp._A16_bc60__testmultiplegenomes.RAST.CDS.5 or Aliivibrio_sp._A16_bc60__testmultiplegenomes.RAST.CDS.1965 | -
Dodecanoyl acyl carrier protein malonyl CoA C acyltransferasedecarboxylating oxoacyl and enoyl reducing | NADH + 2 H+ + (2E)-Dodecenoyl-[acp] => NAD + Dodecanoyl-ACP | cytosol_0 | 1.3.1.9, 2.3.1.86 | Aliivibrio_sp._A16_bc60__testmultiplegenomes.RAST.CDS.1512 | -
Acetyl-CoA:carbon-dioxide ligase (ADP-forming) | ATP + Acetyl-CoA + H2CO3 => ADP + Phosphate + H+ + Malonyl-CoA | cytosol_0 | 6.4.1.2 | Aliivibrio_sp._A16_bc60__testmultiplegenomes.RAST.CDS.2737 or Aliivibrio_sp._A16_bc60__testmultiplegenomes.RAST.CDS.2472 | -
(3R)-3-Hydroxypalmitoyl-[acyl-carrier-protein] hydro-lyase | R-3-hydroxypalmitoyl-acyl-carrierprotein- <=> H2O + (2E)-Hexadecenoyl-[acp] | cytosol_0 | 2.3.1.85, 2.3.1.86, 4.2.1.61 | Aliivibrio_sp._A16_bc60__testmultiplegenomes.RAST.CDS.5 or Aliivibrio_sp._A16_bc60__testmultiplegenomes.RAST.CDS.1965 | -
Hexadecanoyl acyl carrier protein malonyl CoA C acyltransferasedecarboxylating oxoacyl and enoyl reducing | NADH + H+ + (2E)-Hexadecenoyl-[acp] => NAD + hexadecanoyl-acp | cytosol_0 | 1.3.1.9, 2.3.1.86 | Aliivibrio_sp._A16_bc60__testmultiplegenomes.RAST.CDS.1512 | -
(3R)-3-Hydroxybutanoyl-[acyl-carrier-protein] hydro-lyase | (R)-3-Hydroxydecanoyl-[acyl-carrier protein] <=> H2O + H+ + (2E)-Decenoyl-[acp] | cytosol_0 | 2.3.1.85, 2.3.1.86, 4.2.1.58 | Aliivibrio_sp._A16_bc60__testmultiplegenomes.RAST.CDS.1965 | -
Decanoyl acyl carrier protein malonyl CoA C acyltransferasedecarboxylating oxoacyl and enoyl reducing | NADH + 2 H+ + (2E)-Decenoyl-[acp] => NAD + Decanoyl-ACP | cytosol_0 | 1.3.1.9, 2.3.1.86 | Aliivibrio_sp._A16_bc60__testmultiplegenomes.RAST.CDS.1512 | -
decenoyl-[acyl-carrier-protein] delta2-trans-delta3-cis-isomerase | (2E)-Decenoyl-[acp] <=> cis-3-Decenoyl-[acyl-carrier protein] | cytosol_0 | 5.3.3.14 | Aliivibrio_sp._A16_bc60__testmultiplegenomes.RAST.CDS.1965 or Aliivibrio_sp._A16_bc60__testmultiplegenomes.RAST.CDS.1965 | -

Genes: Aliivibrio_sp._A16_bc60__testmultiplegenomes.RAST.CDS.5, Aliivibrio_sp._A16_bc60__testmultiplegenomes.RAST.CDS.1965, Aliivibrio_sp._A16_bc60__testmultiplegenomes.RAST.CDS.2477, Aliivibrio_sp._A16_bc60__testmultiplegenomes.RAST.CDS.1478, Aliivibrio_sp._A16_bc60__testmultiplegenomes.RAST.CDS.2513, Aliivibrio_sp._A16_bc60__testmultiplegenomes.RAST.CDS.1475, Aliivibrio_sp._A16_bc60__testmultiplegenomes.RAST.CDS.1462, Aliivibrio_sp._A16_bc60__testmultiplegenomes.RAST.CDS.1512, Aliivibrio_sp._A16_bc60__testmultiplegenomes.RAST.CDS.2517, Aliivibrio_sp._A16_bc60__testmultiplegenomes.RAST.CDS.2516, Aliivibrio_sp._A16_bc60__testmultiplegenomes.RAST.CDS.1477, Aliivibrio_sp._A16_bc60__testmultiplegenomes.RAST.CDS.2515, Aliivibrio_sp._A16_bc60__testmultiplegenomes.RAST.CDS.1465, Aliivibrio_sp._A16_bc60__testmultiplegenomes.RAST.CDS.2514, Aliivibrio_sp._A16_bc60__testmultiplegenomes.RAST.CDS.1464, Aliivibrio_sp._A16_bc60__testmultiplegenomes.RAST.CDS.301, Aliivibrio_sp._A16_bc60__testmultiplegenomes.RAST.CDS.294, Aliivibrio_sp._A16_bc60__testmultiplegenomes.RAST.CDS.1140, Aliivibrio_sp._A16_bc60__testmultiplegenomes.RAST.CDS.2485, Aliivibrio_sp._A16_bc60__testmultiplegenomes.RAST.CDS.2737, Aliivibrio_sp._A16_bc60__testmultiplegenomes.RAST.CDS.2472